Organism: Pseudomonas viridiflava ICMP 13104. Proteins placed by automatic annotation (unreviewed entries).

Sub-pathway: D-ribose 5-phosphate from beta-D-ribopyranose
Step 1 of 2: D-ribose pyranase (EC 5.4.99.62). Genes: rbsD (AO067_19615, A0A0W0HFT4)
  beta-D-ribopyranose = beta-D-ribofuranose [RHEA:25432]
Step 2 of 2: ribokinase (EC 2.7.1.15). Genes: rbsK (AO067_19610, A0A0W0HFR4)
  D-ribose + ATP = D-ribose 5-phosphate + ADP + H(+) [RHEA:13697]

Not placed at a step:
Member: deoxyribokinase (EC 2.7.1.229). Genes: deoK (AO067_20000, A0A0W0HLE6)
  2-deoxy-D-ribose + ATP = 2-deoxy-D-ribose 5-phosphate + ADP + H(+) [RHEA:30871]

Pathway: D-ribose degradation (carbohydrate metabolism) in Pseudomonas viridiflava ICMP 13104.
